# Hsh2d
Organism: Mus musculus (translated from human by orthology)
Identifier: Q6VYH9
Protein name: Hematopoietic SH2 domain-containing protein

Regulation collected from pathway and interaction resources:
Fes (Tyrosine-protein kinase Fes/Fps) acts on Hsh2d [HPRD, Lit-BM-17, PhosphoPoint; PMID 11700021]
Ar (Androgen receptor) regulates transcription of Hsh2d [HTRIdb; PMID 20610535]